S-adenosyl-L-methionine biosynthesis in Anabaena cylindrica PCC 7122

Class: Amino-acid biosynthesis. Proteins placed by automatic annotation (unreviewed entries).

Sub-pathway: S-adenosyl-L-methionine from L-methionine
Step 1 of 1: methionine adenosyltransferase (EC 2.5.1.6). Genes: metK (Anacy_2365, K9ZHK0)
  L-methionine + ATP + H2O = S-adenosyl-L-methionine + phosphate + diphosphate [RHEA:21080]
